EMBL GEMs Desulfotomaculum arcticum DSM 17038: Glycerophospholipid metabolism
Organism: Desulfotomaculum arcticum DSM 17038
125 reactions and 12 genes.
The model file names no subsystems; reactions are grouped by the subsystem or pathway that their identifiers have in BiGG, VMH, KEGG or MetaCyc, so a group may be only a fragment of its pathway.

1. Acyl-(acyl carrier protein):phosphate acyltransferase (C12:0) (ACPPAT120)
   Dodecanoyl-ACP (n-C12:0ACP) + H+ + Phosphate => Acyl carrier protein + Dodecanoly-phosphate (n-C12:0)  (cytosol)
   Genes: WP_092470316.1

2. Acyl-phosphate:glycerol-3-phosphate acyltransferase (C12:0) (APG3PAT120)
   Dodecanoly-phosphate (n-C12:0) + Glycerol 3-phosphate => 1-dodecanoyl-sn-glycerol 3-phosphate + H+ + Phosphate  (cytosol)
   Genes: WP_092467737.1

3. 1-tetradecanoyl-sn-glycerol 3-phosphate O-acyltransferase (n-C12:0) (AGPAT120), EC 2.3.1.51
   1-dodecanoyl-sn-glycerol 3-phosphate + Dodecanoyl-ACP (n-C12:0ACP) => Acyl carrier protein + 1,2-didodecanoyl-sn-glycerol 3-phosphate  (cytosol)

4. CDP-diacylglycerol synthetase (n-C12:0) (DASYN120), EC 2.7.7.41
   CTP + H+ + 1,2-didodecanoyl-sn-glycerol 3-phosphate => CDP-1,2-didodecanoylglycerol + Diphosphate  (cytosol)
   Genes: WP_092470857.1

5. Phosphatidylglycerol synthase (n-C12:0) (PGSA120), EC 2.7.8.5
   CDP-1,2-didodecanoylglycerol + Glycerol 3-phosphate => CMP + H+ + Phosphatidylglycerophosphate (didodecanoyl, n-C12:0)  (cytosol)
   Genes: WP_092470802.1

6. Phosphatidylserine syntase (n-C12:0) (PSSA120), EC 2.7.8.8
   CDP-1,2-didodecanoylglycerol + L-Serine => CMP + H+ + Phosphatidylserine (didodecanoyl, n-C12:0)  (cytosol)
   Genes: WP_092468412.1

7. Phosphatidylserine decarboxylase (n-C12:0) (PSD120), EC 4.1.1.65
   H+ + Phosphatidylserine (didodecanoyl, n-C12:0) => CO2 + Phosphatidylethanolamine (didodecanoyl, n-C12:0)  (cytosol)
   Genes: WP_092468065.1

8. Acylphosphatase (C12:0) (APH120)
   Dodecanoly-phosphate (n-C12:0) + H2O => Dodecanoate (n-C12:0) + 2 H+ + Phosphate  (cytosol)
   Genes: WP_092475997.1

9. 2-acyl-glycerophospho-glycerol acyltransferase (n-C12:0) (2AGPGAT120)
   2-Acyl-sn-glycero-3-phosphoglycerol (n-C12:0) + ATP + Dodecanoate (n-C12:0) => AMP + Phosphatidylglycerol (didodecanoyl, n-C12:0) + Diphosphate  (cytosol)
   Genes: WP_092476298.1

10. Acyl-(acyl carrier protein):phosphate acyltransferase (C14:0) (ACPPAT140)
   H+ + Myristoyl-ACP (n-C14:0ACP) + Phosphate => Acyl carrier protein + Tetradecanoyl-phosphate (n-C14:0)  (cytosol)
   Genes: WP_092470316.1

11. Acyl-phosphate:glycerol-3-phosphate acyltransferase (C14:0) (APG3PAT140)
   Glycerol 3-phosphate + Tetradecanoyl-phosphate (n-C14:0) => 1-tetradecanoyl-sn-glycerol 3-phosphate + H+ + Phosphate  (cytosol)
   Genes: WP_092467737.1

12. 1-tetradecanoyl-sn-glycerol 3-phosphate O-acyltransferase (n-C14:0) (AGPAT140), EC 2.3.1.51
   1-tetradecanoyl-sn-glycerol 3-phosphate + Myristoyl-ACP (n-C14:0ACP) => Acyl carrier protein + 1,2-ditetradecanoyl-sn-glycerol 3-phosphate  (cytosol)

13. CDP-diacylglycerol synthetase (n-C14:0) (DASYN140), EC 2.7.7.41
   CTP + H+ + 1,2-ditetradecanoyl-sn-glycerol 3-phosphate => CDP-1,2-ditetradecanoylglycerol + Diphosphate  (cytosol)
   Genes: WP_092470857.1

14. Phosphatidylglycerol synthase (n-C14:0) (PGSA140)
   CDP-1,2-ditetradecanoylglycerol + Glycerol 3-phosphate => CMP + H+ + Phosphatidylglycerophosphate (ditetradecanoyl, n-C14:0)  (cytosol)
   Genes: WP_092470802.1

15. Phosphatidylserine syntase (n-C14:0) (PSSA140)
   CDP-1,2-ditetradecanoylglycerol + L-Serine => CMP + H+ + Phosphatidylserine (ditetradecanoyl, n-C14:0)  (cytosol)
   Genes: WP_092468412.1

16. Phosphatidylserine decarboxylase (n-C14:0) (PSD140)
   H+ + Phosphatidylserine (ditetradecanoyl, n-C14:0) => CO2 + Phosphatidylethanolamine (ditetradecanoyl, n-C14:0)  (cytosol)
   Genes: WP_092468065.1

17. Acylphosphatase (C14:0) (APH140)
   H2O + Tetradecanoyl-phosphate (n-C14:0) => 2 H+ + Phosphate + Tetradecanoate (n-C14:0)  (cytosol)
   Genes: WP_092475997.1

18. 2-acyl-glycerophospho-glycerol acyltransferase (n-C14:0) (2AGPGAT140)
   2-Acyl-sn-glycero-3-phosphoglycerol (n-C14:0) + ATP + Tetradecanoate (n-C14:0) => AMP + Phosphatidylglycerol (ditetradecanoyl, n-C14:0) + Diphosphate  (cytosol)
   Genes: WP_092476298.1

19. Acyl-(acyl carrier protein):phosphate acyltransferase (C14:1) (ACPPAT141)
   H+ + Phosphate + Cis-tetradec-7-enoyl-[acyl-carrier protein] (n-C14:1) => Acyl carrier protein + Tetradecanoyl-phosphate (n-C14:1)  (cytosol)
   Genes: WP_092470316.1

20. Acyl-phosphate:glycerol-3-phosphate acyltransferase (C14:1) (APG3PAT141)
   Glycerol 3-phosphate + Tetradecanoyl-phosphate (n-C14:1) => 1-tetradec-7-enoyl-sn-glycerol 3-phosphate + H+ + Phosphate  (cytosol)
   Genes: WP_092467737.1

21. 1-tetradec-7-enoyl-sn-glycerol 3-phosphate O-acyltransferase (n-C14:1) (AGPAT141), EC 2.3.1.51
   1-tetradec-7-enoyl-sn-glycerol 3-phosphate + Cis-tetradec-7-enoyl-[acyl-carrier protein] (n-C14:1) => Acyl carrier protein + 1,2-ditetradec-7-enoyl-sn-glycerol 3-phosphate  (cytosol)

22. Acylphosphatase (C14:1) (APH141)
   H2O + Tetradecanoyl-phosphate (n-C14:1) => 2 H+ + Phosphate + Tetradecenoate (n-C14:1)  (cytosol)
   Genes: WP_092475997.1

23. 2-acyl-glycerophospho-ethanolamine acyltransferase (n-C14:1) (2AGPEAT141)
   2-Acyl-sn-glycero-3-phosphoethanolamine (n-C14:1) + ATP + Tetradecenoate (n-C14:1) => AMP + Phosphatidylethanolamine (ditetradec-7-enoyl, n-C14:1) + Diphosphate  (cytosol)
   Genes: WP_092476298.1

24. 2-acyl-glycerophospho-glycerol acyltransferase (n-C14:1) (2AGPGAT141)
   2-Acyl-sn-glycero-3-phosphoglycerol (n-C14:1) + ATP + Tetradecenoate (n-C14:1) => AMP + Phosphatidylglycerol (ditetradec-7-enoyl, n-C14:1) + Diphosphate  (cytosol)
   Genes: WP_092476298.1

25. Acyl-(acyl carrier protein):phosphate acyltransferase (C16:0) (ACPPAT160)
   H+ + Palmitoyl-ACP (n-C16:0ACP) + Phosphate => Acyl carrier protein + Hexadecanoyl-phosphate (n-C16:0)  (cytosol)
   Genes: WP_092470316.1

26. Acyl-phosphate:glycerol-3-phosphate acyltransferase (C16:0) (APG3PAT160)
   Glycerol 3-phosphate + Hexadecanoyl-phosphate (n-C16:0) => 1-hexadecanoyl-sn-glycerol 3-phosphate + H+ + Phosphate  (cytosol)
   Genes: WP_092467737.1

27. 1-hexadecanoyl-sn-glycerol 3-phosphate O-acyltransferase (n-C16:0) (AGPAT160), EC 2.3.1.51
   1-hexadecanoyl-sn-glycerol 3-phosphate + Palmitoyl-ACP (n-C16:0ACP) => Acyl carrier protein + 1,2-dihexadecanoyl-sn-glycerol 3-phosphate  (cytosol)
   Genes: WP_092467719.1

28. CDP-diacylglycerol synthetase (n-C16:0) (DASYN160), EC 2.7.7.41
   CTP + H+ + 1,2-dihexadecanoyl-sn-glycerol 3-phosphate => CDP-1,2-dihexadecanoylglycerol + Diphosphate  (cytosol)
   Genes: WP_092470857.1

29. CDPPT160
   CDP-1,2-dihexadecanoylglycerol + Myo-Inositol => CMP + H+ + Phosphatidyl 1D myo inositol  (cytosol)

30. Phosphatidylglycerol synthase (n-C16:0) (PGSA160), EC 2.7.8.5
   CDP-1,2-dihexadecanoylglycerol + Glycerol 3-phosphate => CMP + H+ + Phosphatidylglycerophosphate (dihexadecanoyl, n-C16:0)  (cytosol)
   Genes: WP_092470802.1

31. Phosphatidylserine syntase (n-C16:0) (PSSA160), EC 2.7.8.8
   CDP-1,2-dihexadecanoylglycerol + L-Serine => CMP + H+ + Phosphatidylserine (dihexadecanoyl, n-C16:0)  (cytosol)
   Genes: WP_092468412.1

32. Phosphatidylserine decarboxylase (n-C16:0) (PSD160), EC 4.1.1.65
   H+ + Phosphatidylserine (dihexadecanoyl, n-C16:0) => CO2 + Phosphatidylethanolamine (dihexadecanoyl, n-C16:0)  (cytosol)
   Genes: WP_092468065.1

33. Acylphosphatase (C16:0) (APH160)
   H2O + Hexadecanoyl-phosphate (n-C16:0) => 2 H+ + Hexadecanoate (n-C16:0) + Phosphate  (cytosol)
   Genes: WP_092475997.1

34. 2-acyl-glycerophospho-ethanolamine acyltransferase (n-C16:0) (2AGPEAT160), EC 2.3.1.40
   2-Acyl-sn-glycero-3-phosphoethanolamine (n-C16:0) + ATP + Hexadecanoate (n-C16:0) => AMP + Phosphatidylethanolamine (dihexadecanoyl, n-C16:0) + Diphosphate  (cytosol)
   Genes: WP_092476298.1

35. 2-acyl-glycerophospho-glycerol acyltransferase (n-C16:0) (2AGPGAT160)
   2-Acyl-sn-glycero-3-phosphoglycerol (n-C16:0) + ATP + Hexadecanoate (n-C16:0) => AMP + Phosphatidylglycerol (dihexadecanoyl, n-C16:0) + Diphosphate  (cytosol)
   Genes: WP_092476298.1

36. Acyl-(acyl carrier protein):phosphate acyltransferase (C16:1) (ACPPAT161)
   H+ + Cis-hexadec-9-enoyl-[acyl-carrier protein] (n-C16:1) + Phosphate => Acyl carrier protein + Hexadecanoyl-phosphate (n-C16:1)  (cytosol)
   Genes: WP_092470316.1

37. Acyl-phosphate:glycerol-3-phosphate acyltransferase (C16:1) (APG3PAT161)
   Glycerol 3-phosphate + Hexadecanoyl-phosphate (n-C16:1) => 1-hexadec-9-enoyl-sn-glycerol 3-phosphate + H+ + Phosphate  (cytosol)
   Genes: WP_092467737.1

38. 1-hexadec-7-enoyl-sn-glycerol 3-phosphate O-acyltransferase (n-C16:1) (AGPAT161), EC 2.3.1.51
   1-hexadec-9-enoyl-sn-glycerol 3-phosphate + Cis-hexadec-9-enoyl-[acyl-carrier protein] (n-C16:1) => Acyl carrier protein + 1,2-dihexadec-9-enoyl-sn-glycerol 3-phosphate  (cytosol)
   Genes: WP_092467719.1

39. CDP-diacylglycerol synthetase (n-C16:1) (DASYN161), EC 2.7.7.41
   CTP + H+ + 1,2-dihexadec-9-enoyl-sn-glycerol 3-phosphate => CDP-1,2-dihexadec-9-enoylglycerol + Diphosphate  (cytosol)
   Genes: WP_092470857.1

40. Phosphatidylglycerol synthase (n-C16:1) (PGSA161), EC 2.7.8.5
   CDP-1,2-dihexadec-9-enoylglycerol + Glycerol 3-phosphate => CMP + H+ + Phosphatidylglycerophosphate (dihexadec-9-enoyl, n-C16:1)  (cytosol)
   Genes: WP_092470802.1

41. Phosphatidylserine syntase (n-C16:1) (PSSA161), EC 2.7.8.8
   CDP-1,2-dihexadec-9-enoylglycerol + L-Serine => CMP + H+ + Phosphatidylserine (dihexadec-9-enoyl, n-C16:1)  (cytosol)
   Genes: WP_092468412.1

42. Phosphatidylserine decarboxylase (n-C16:1) (PSD161), EC 4.1.1.65
   H+ + Phosphatidylserine (dihexadec-9-enoyl, n-C16:1) => CO2 + Phosphatidylethanolamine (dihexadec-9enoyl, n-C16:1)  (cytosol)
   Genes: WP_092468065.1

43. Acylphosphatase (C16:1) (APH161)
   H2O + Hexadecanoyl-phosphate (n-C16:1) => 2 H+ + Hexadecenoate (n-C16:1) + Phosphate  (cytosol)
   Genes: WP_092475997.1

44. 2-acyl-glycerophospho-glycerol acyltransferase (n-C16:1) (2AGPGAT161)
   2-Acyl-sn-glycero-3-phosphoglycerol (n-C16:1) + ATP + Hexadecenoate (n-C16:1) => AMP + Phosphatidylglycerol (dihexadec-9-enoyl, n-C16:1) + Diphosphate  (cytosol)
   Genes: WP_092476298.1

45. Acyl-(acyl carrier protein):phosphate acyltransferase (C18:0) (ACPPAT180)
   H+ + Octadecanoyl-ACP (n-C18:0ACP) + Phosphate => Acyl carrier protein + Octadecanoyl-phosphate (n-C18:0)  (cytosol)
   Genes: WP_092470316.1

46. Acyl-phosphate:glycerol-3-phosphate acyltransferase (C18:0) (APG3PAT180)
   Glycerol 3-phosphate + Octadecanoyl-phosphate (n-C18:0) => 1-octadecanoyl-sn-glycerol 3-phosphate + H+ + Phosphate  (cytosol)
   Genes: WP_092467737.1

47. 1-octadecanoyl-sn-glycerol 3-phosphate O-acyltransferase (n-C18:0) (AGPAT180), EC 2.3.1.51
   1-octadecanoyl-sn-glycerol 3-phosphate + Octadecanoyl-ACP (n-C18:0ACP) => Acyl carrier protein + 1,2-dioctadecanoyl-sn-glycerol 3-phosphate  (cytosol)
   Genes: WP_092467719.1

48. CDP-diacylglycerol synthetase (n-C18:0) (DASYN180), EC 2.7.7.41
   CTP + H+ + 1,2-dioctadecanoyl-sn-glycerol 3-phosphate => CDP-1,2-dioctadecanoylglycerol + Diphosphate  (cytosol)
   Genes: WP_092470857.1

49. Phosphatidylglycerol synthase (n-C18:0) (PGSA180), EC 2.7.8.5
   CDP-1,2-dioctadecanoylglycerol + Glycerol 3-phosphate => CMP + H+ + Phosphatidylglycerophosphate (dioctadecanoyl, n-C18:0)  (cytosol)
   Genes: WP_092470802.1

50. Phosphatidylserine syntase (n-C18:0) (PSSA180), EC 2.7.8.8
   CDP-1,2-dioctadecanoylglycerol + L-Serine => CMP + H+ + Phosphatidylserine (dioctadecanoyl, n-C18:0)  (cytosol)
   Genes: WP_092468412.1

51. Phosphatidylserine decarboxylase (n-C18:0) (PSD180), EC 4.1.1.65
   H+ + Phosphatidylserine (dioctadecanoyl, n-C18:0) => CO2 + Phosphatidylethanolamine (dioctadecanoyl, n-C18:0)  (cytosol)
   Genes: WP_092468065.1

52. Acylphosphatase (C18:0) (APH180)
   H2O + Octadecanoyl-phosphate (n-C18:0) => 2 H+ + Octadecanoate (n-C18:0) + Phosphate  (cytosol)
   Genes: WP_092475997.1

53. 2-acyl-glycerophospho-ethanolamine acyltransferase (n-C18:0) (2AGPEAT180), EC 2.3.1.40
   2-Acyl-sn-glycero-3-phosphoethanolamine (n-C18:0) + ATP + Octadecanoate (n-C18:0) => AMP + Phosphatidylethanolamine (dioctadecanoyl, n-C18:0) + Diphosphate  (cytosol)
   Genes: WP_092476298.1

54. 2-acyl-glycerophospho-glycerol acyltransferase (n-C18:0) (2AGPGAT180)
   2-Acyl-sn-glycero-3-phosphoglycerol (n-C18:0) + ATP + Octadecanoate (n-C18:0) => AMP + Phosphatidylglycerol (dioctadecanoyl, n-C18:0) + Diphosphate  (cytosol)
   Genes: WP_092476298.1

55. Acyl-(acyl carrier protein):phosphate acyltransferase (C18:1) (ACPPAT181)
   H+ + Cis-octadec-11-enoyl-[acyl-carrier protein] (n-C18:1) + Phosphate => Acyl carrier protein + Octadecanoyl-phosphate (n-C18:1)  (cytosol)
   Genes: WP_092470316.1

56. Acyl-phosphate:glycerol-3-phosphate acyltransferase (C18:1) (APG3PAT181)
   Glycerol 3-phosphate + Octadecanoyl-phosphate (n-C18:1) => 1-octadec-11-enoyl-sn-glycerol 3-phosphate + H+ + Phosphate  (cytosol)
   Genes: WP_092467737.1

57. 1-octadec-7-enoyl-sn-glycerol 3-phosphate O-acyltransferase (n-C18:1) (AGPAT181), EC 2.3.1.51
   1-octadec-11-enoyl-sn-glycerol 3-phosphate + Cis-octadec-11-enoyl-[acyl-carrier protein] (n-C18:1) => Acyl carrier protein + 1,2-dioctadec-11-enoyl-sn-glycerol 3-phosphate  (cytosol)
   Genes: WP_092467719.1

58. CDP-diacylglycerol synthetase (n-C18:1) (DASYN181), EC 2.7.7.41
   CTP + H+ + 1,2-dioctadec-11-enoyl-sn-glycerol 3-phosphate => CDP-1,2-dioctadec-11-enoylglycerol + Diphosphate  (cytosol)
   Genes: WP_092470857.1

59. Phosphatidylglycerol synthase (n-C18:1) (PGSA181), EC 2.7.8.5
   CDP-1,2-dioctadec-11-enoylglycerol + Glycerol 3-phosphate => CMP + H+ + Phosphatidylglycerophosphate (dioctadec-11-enoyl, n-C18:1)  (cytosol)
   Genes: WP_092470802.1

60. Phosphatidylserine syntase (n-C18:1) (PSSA181), EC 2.7.8.8
   CDP-1,2-dioctadec-11-enoylglycerol + L-Serine => CMP + H+ + Phosphatidylserine (dioctadec-11-enoyl, n-C18:1)  (cytosol)
   Genes: WP_092468412.1

61. Phosphatidylserine decarboxylase (n-C18:1) (PSD181), EC 4.1.1.65
   H+ + Phosphatidylserine (dioctadec-11-enoyl, n-C18:1) => CO2 + Phosphatidylethanolamine (dioctadec-11-enoyl, n-C18:1)  (cytosol)
   Genes: WP_092468065.1

62. Acylphosphatase (C18:1) (APH181)
   H2O + Octadecanoyl-phosphate (n-C18:1) => 2 H+ + Octadecenoate (n-C18:1) + Phosphate  (cytosol)
   Genes: WP_092475997.1

63. 2-acyl-glycerophospho-glycerol acyltransferase (n-C18:1) (2AGPGAT181)
   2-Acyl-sn-glycero-3-phosphoglycerol (n-C18:1) + ATP + Octadecenoate (n-C18:1) => AMP + Phosphatidylglycerol (dioctadec-11-enoyl, n-C18:1) + Diphosphate  (cytosol)
   Genes: WP_092476298.1

64. Diacylglycerol kinase (n-C12:0) (DAGK120)
   1,2-Diacyl-sn-glycerol (didodecanoyl, n-C12:0) + ATP => ADP + H+ + 1,2-didodecanoyl-sn-glycerol 3-phosphate  (cytosol)
   Genes: WP_092473590.1

65. Diacylglycerol kinase (n-C14:0) (DAGK140)
   1,2-Diacyl-sn-glycerol (ditetradecanoyl, n-C14:0) + ATP => ADP + H+ + 1,2-ditetradecanoyl-sn-glycerol 3-phosphate  (cytosol)
   Genes: WP_092473590.1

66. Diacylglycerol kinase (n-C16:0) (DAGK160), EC 2.7.1.107
   1,2-Diacyl-sn-glycerol (dihexadecanoyl, n-C16:0) + ATP => ADP + H+ + 1,2-dihexadecanoyl-sn-glycerol 3-phosphate  (cytosol)
   Genes: WP_092473590.1

67. Diacylglycerol kinase (n-C16:1) (DAGK161)
   1,2-Diacyl-sn-glycerol (dihexadec-9-enoyl, n-C16:1) + ATP => ADP + H+ + 1,2-dihexadec-9-enoyl-sn-glycerol 3-phosphate  (cytosol)
   Genes: WP_092473590.1

68. Diacylglycerol kinase (n-C18:0) (DAGK180)
   1,2-Diacyl-sn-glycerol (dioctadecanoyl, n-C18:0) + ATP => ADP + H+ + 1,2-dioctadecanoyl-sn-glycerol 3-phosphate  (cytosol)
   Genes: WP_092473590.1

69. Diacylglycerol kinase (n-C18:1) (DAGK181)
   1,2-Diacyl-sn-glycerol (dioctadec-11-enoyl, n-C18:1) + ATP => ADP + H+ + 1,2-dioctadec-11-enoyl-sn-glycerol 3-phosphate  (cytosol)
   Genes: WP_092473590.1

70. Lysophospholipase L2 (2-acylglycerophosphotidate, n-C14:1) (LPLIPAL2A141), EC 3.1.1.5
   2-tetradec-7-enoyl-sn-glycerol 3-phosphate + H2O => Glycerol 3-phosphate + 2 H+ + Tetradecenoate (n-C14:1)  (cytosol)

71. Glycerol-3-phosphate dehydrogenase (NAD) (G3PD1), EC 1.1.1.94
   Glycerol 3-phosphate + NAD+ <=> Dihydroxyacetone phosphate + H+ + NADH  (cytosol)
   Genes: WP_092467739.1 or WP_092472962.1

72. Glycerol 3 phosphate dehydrogenase  menaquinone 7 (G3PD4)
   Glycerol 3-phosphate + Menaquinone 7 => Dihydroxyacetone phosphate + Menaquinol 7  (cytosol)
   Genes: WP_092472962.1

73. Phosphatidate phosphatase (periplasmic, n-C16:1) (PAPA161pp)
   H2O + 1,2-dihexadec-9-enoyl-sn-glycerol 3-phosphate => 1,2-Diacyl-sn-glycerol (dihexadec-9-enoyl, n-C16:1) + Phosphate  (periplasm)

74. Phosphatidylglycerol phosphate phosphatase (periplasm, n-C14:0) (PGPP120pp), EC 3.1.3.27
   H2O + Phosphatidylglycerophosphate (didodecanoyl, n-C12:0) => Phosphatidylglycerol (didodecanoyl, n-C12:0) + Phosphate  (periplasm)

75. Cardiolipin synthase (periplasmic, n-C12:0) (CLPNS120pp)
   2 Phosphatidylglycerol (didodecanoyl, n-C12:0) <=> Cardiolipin (tetradodecanoyl, n-C12:0) + Glycerol  (periplasm)

76. Cardiolipin hydrolase (periplasm, n-C12:0) (CLPNH120pp)
   Cardiolipin (tetradodecanoyl, n-C12:0) + H2O => H+ + 1,2-didodecanoyl-sn-glycerol 3-phosphate + Phosphatidylglycerol (didodecanoyl, n-C12:0)  (periplasm)

77. Phosphatidate phosphatase (periplasmic, n-C12:0) (PAPA120pp)
   H2O + 1,2-didodecanoyl-sn-glycerol 3-phosphate => 1,2-Diacyl-sn-glycerol (didodecanoyl, n-C12:0) + Phosphate  (periplasm)

78. Phospholipase A2 (phosphatidate, n-C12:0) (periplasm) (PLIPA2A120pp), EC 3.1.1.4
   H2O + 1,2-didodecanoyl-sn-glycerol 3-phosphate => 1-dodecanoyl-sn-glycerol 3-phosphate + Dodecanoate (n-C12:0) + H+  (periplasm)

79. Lysophospholipase L1 (2-acylglycerophosphotidate, n-C12:0) (periplasm) (LPLIPAL1A120pp), EC 3.1.1.5
   1-dodecanoyl-sn-glycerol 3-phosphate + H2O => Dodecanoate (n-C12:0) + Glycerol 3-phosphate + H+  (periplasm)

80. Phospholipase A1 (phosphatidylglycerol, n-C12:0) (periplasm) (PLIPA1G120pp)
   H2O + Phosphatidylglycerol (didodecanoyl, n-C12:0) => 2-Acyl-sn-glycero-3-phosphoglycerol (n-C12:0) + Dodecanoate (n-C12:0) + H+  (periplasm)

81. Cardiolipin synthase (periplasmic, n-C14:0) (CLPNS140pp)
   2 Phosphatidylglycerol (ditetradecanoyl, n-C14:0) <=> Cardiolipin (tetratetradecanoyl, n-C14:0) + Glycerol  (periplasm)

82. Cardiolipin hydrolase (periplasm, n-C14:0) (CLPNH140pp)
   Cardiolipin (tetratetradecanoyl, n-C14:0) + H2O => H+ + 1,2-ditetradecanoyl-sn-glycerol 3-phosphate + Phosphatidylglycerol (ditetradecanoyl, n-C14:0)  (periplasm)

83. Phosphatidate phosphatase (periplasmic, n-C14:0) (PAPA140pp)
   H2O + 1,2-ditetradecanoyl-sn-glycerol 3-phosphate => 1,2-Diacyl-sn-glycerol (ditetradecanoyl, n-C14:0) + Phosphate  (periplasm)

84. Phospholipase A2 (phosphatidate, n-C14:0) (periplasm) (PLIPA2A140pp), EC 3.1.1.4
   H2O + 1,2-ditetradecanoyl-sn-glycerol 3-phosphate => 1-tetradecanoyl-sn-glycerol 3-phosphate + H+ + Tetradecanoate (n-C14:0)  (periplasm)

85. Lysophospholipase L1 (2-acylglycerophosphotidate, n-C14:0) (periplasm) (LPLIPAL1A140pp), EC 3.1.1.5
   1-tetradecanoyl-sn-glycerol 3-phosphate + H2O => Glycerol 3-phosphate + H+ + Tetradecanoate (n-C14:0)  (periplasm)

86. Phospholipase A1 (phosphatidylglycerol, n-C14:0) (periplasm) (PLIPA1G140pp)
   H2O + Phosphatidylglycerol (ditetradecanoyl, n-C14:0) => 2-Acyl-sn-glycero-3-phosphoglycerol (n-C14:0) + H+ + Tetradecanoate (n-C14:0)  (periplasm)

87. Cardiolipin synthase (periplasmic, n-C16:0) (CLPNS160pp)
   2 Phosphatidylglycerol (dihexadecanoyl, n-C16:0) <=> Cardiolipin (tetrahexadecanoyl, n-C16:0) + Glycerol  (periplasm)

88. Cardiolipin hydrolase (periplasm, n-C16:0) (CLPNH160pp)
   Cardiolipin (tetrahexadecanoyl, n-C16:0) + H2O => H+ + 1,2-dihexadecanoyl-sn-glycerol 3-phosphate + Phosphatidylglycerol (dihexadecanoyl, n-C16:0)  (periplasm)

89. Phosphatidate phosphatase (periplasmic, n-C16:0) (PAPA160pp), EC 3.1.3.4
   H2O + 1,2-dihexadecanoyl-sn-glycerol 3-phosphate => 1,2-Diacyl-sn-glycerol (dihexadecanoyl, n-C16:0) + Phosphate  (periplasm)

90. Phospholipase A1 (phosphatidylglycerol, n-C16:0) (periplasm) (PLIPA1G160pp)
   H2O + Phosphatidylglycerol (dihexadecanoyl, n-C16:0) => 2-Acyl-sn-glycero-3-phosphoglycerol (n-C16:0) + H+ + Hexadecanoate (n-C16:0)  (periplasm)

91. Cardiolipin synthase (periplasmic, n-C18:0) (CLPNS180pp)
   2 Phosphatidylglycerol (dioctadecanoyl, n-C18:0) <=> Cardiolipin (tetraoctadecanoyl, n-C18:0) + Glycerol  (periplasm)

92. Cardiolipin hydrolase (periplasm, n-C18:0) (CLPNH180pp)
   Cardiolipin (tetraoctadecanoyl, n-C18:0) + H2O => H+ + 1,2-dioctadecanoyl-sn-glycerol 3-phosphate + Phosphatidylglycerol (dioctadecanoyl, n-C18:0)  (periplasm)

93. Phosphatidate phosphatase (periplasmic, n-C18:0) (PAPA180pp)
   H2O + 1,2-dioctadecanoyl-sn-glycerol 3-phosphate => 1,2-Diacyl-sn-glycerol (dioctadecanoyl, n-C18:0) + Phosphate  (periplasm)

94. Phospholipase A2 (phosphatidate, n-C18:0) (periplasm) (PLIPA2A180pp), EC 3.1.1.4
   H2O + 1,2-dioctadecanoyl-sn-glycerol 3-phosphate => 1-octadecanoyl-sn-glycerol 3-phosphate + H+ + Octadecanoate (n-C18:0)  (periplasm)

95. Lysophospholipase L1 (2-acylglycerophosphotidate, n-C18:0) (periplasm) (LPLIPAL1A180pp), EC 3.1.1.5
   1-octadecanoyl-sn-glycerol 3-phosphate + H2O => Glycerol 3-phosphate + H+ + Octadecanoate (n-C18:0)  (periplasm)

96. Phospholipase A1 (phosphatidylglycerol, n-C18:0) (periplasm) (PLIPA1G180pp)
   H2O + Phosphatidylglycerol (dioctadecanoyl, n-C18:0) => 2-Acyl-sn-glycero-3-phosphoglycerol (n-C18:0) + H+ + Octadecanoate (n-C18:0)  (periplasm)

97. Cardiolipin synthase (periplasmic, n-C18:1) (CLPNS181pp)
   2 Phosphatidylglycerol (dioctadec-11-enoyl, n-C18:1) <=> Cardiolipin (tetraoctadec-11-enoyl, n-C18:1) + Glycerol  (periplasm)

98. Cardiolipin hydrolase (periplasm, n-C18:1) (CLPNH181pp)
   Cardiolipin (tetraoctadec-11-enoyl, n-C18:1) + H2O => H+ + 1,2-dioctadec-11-enoyl-sn-glycerol 3-phosphate + Phosphatidylglycerol (dioctadec-11-enoyl, n-C18:1)  (periplasm)

99. Phosphatidate phosphatase (periplasmic, n-C18:1) (PAPA181pp)
   H2O + 1,2-dioctadec-11-enoyl-sn-glycerol 3-phosphate => 1,2-Diacyl-sn-glycerol (dioctadec-11-enoyl, n-C18:1) + Phosphate  (periplasm)

100. Phospholipase A2 (phosphatidate, n-C18:1) (periplasm) (PLIPA2A181pp)
   H2O + 1,2-dioctadec-11-enoyl-sn-glycerol 3-phosphate => 1-octadec-11-enoyl-sn-glycerol 3-phosphate + H+ + Octadecenoate (n-C18:1)  (periplasm)

101. Lysophospholipase L1 (2-acylglycerophosphotidate, n-C18:1) (periplasm) (LPLIPAL1A181pp)
   1-octadec-11-enoyl-sn-glycerol 3-phosphate + H2O => Glycerol 3-phosphate + H+ + Octadecenoate (n-C18:1)  (periplasm)

102. Phospholipase A1 (phosphatidylglycerol, n-C18:1) (periplasm) (PLIPA1G181pp)
   H2O + Phosphatidylglycerol (dioctadec-11-enoyl, n-C18:1) => 2-Acyl-sn-glycero-3-phosphoglycerol (n-C18:1) + H+ + Octadecenoate (n-C18:1)  (periplasm)

103. Phosphatidylglycerol phosphate phosphatase (periplasm, n-C14:0) (PGPP140pp)
   H2O + Phosphatidylglycerophosphate (ditetradecanoyl, n-C14:0) => Phosphatidylglycerol (ditetradecanoyl, n-C14:0) + Phosphate  (periplasm)

104. Phosphatidylglycerol phosphate phosphatase (periplasm, n-C16:0) (PGPP160pp), EC 3.1.3.27
   H2O + Phosphatidylglycerophosphate (dihexadecanoyl, n-C16:0) => Phosphatidylglycerol (dihexadecanoyl, n-C16:0) + Phosphate  (periplasm)

105. Phosphatidylglycerol phosphate phosphatase (periplasm, n-C16:1) (PGPP161pp), EC 3.1.3.27
   H2O + Phosphatidylglycerophosphate (dihexadec-9-enoyl, n-C16:1) => Phosphatidylglycerol (dihexadec-9-enoyl, n-C16:1) + Phosphate  (periplasm)

106. Phospholipase A1 (phosphatidylglycerol, n-C16:1) (periplasm) (PLIPA1G161pp)
   H2O + Phosphatidylglycerol (dihexadec-9-enoyl, n-C16:1) => 2-Acyl-sn-glycero-3-phosphoglycerol (n-C16:1) + H+ + Hexadecenoate (n-C16:1)  (periplasm)

107. Phospholipase A2 (phosphatidylglycerol, n-C16:1) (periplasm) (PLIPA2G161pp)
   H2O + Phosphatidylglycerol (dihexadec-9-enoyl, n-C16:1) => 1-Acyl-sn-glycero-3-phosphoglycerol (n-C16:1) + H+ + Hexadecenoate (n-C16:1)  (periplasm)

108. Lysophospholipase L1 (2-acylglycerophosphoglycerol, n-C16:1) (periplasm) (LPLIPAL1G161pp)
   1-Acyl-sn-glycero-3-phosphoglycerol (n-C16:1) + H2O => Glycerophosphoglycerol + H+ + Hexadecenoate (n-C16:1)  (periplasm)

109. Phosphatidylglycerol phosphate phosphatase (periplasm, n-C18:0) (PGPP180pp), EC 3.1.3.27
   H2O + Phosphatidylglycerophosphate (dioctadecanoyl, n-C18:0) => Phosphatidylglycerol (dioctadecanoyl, n-C18:0) + Phosphate  (periplasm)

110. Phosphatidylglycerol phosphate phosphatase (periplasm, n-C18:1) (PGPP181pp), EC 3.1.3.27
   H2O + Phosphatidylglycerophosphate (dioctadec-11-enoyl, n-C18:1) => Phosphatidylglycerol (dioctadec-11-enoyl, n-C18:1) + Phosphate  (periplasm)

111. Phospholipase A1 (phosphatidate, n-C14:1) (periplasm) (PLIPA1A141pp), EC 3.1.1.32
   H2O + 1,2-ditetradec-7-enoyl-sn-glycerol 3-phosphate => 2-tetradec-7-enoyl-sn-glycerol 3-phosphate + Tetradecenoate (n-C14:1)  (periplasm)

112. Phospholipase A1 (phosphatidylethanolamine, n-C14:1) (periplasm) (PLIPA1E141pp)
   H2O + Phosphatidylethanolamine (ditetradec-7-enoyl, n-C14:1) => 2-Acyl-sn-glycero-3-phosphoethanolamine (n-C14:1) + H+ + Tetradecenoate (n-C14:1)  (periplasm)

113. Phospholipase A1 (phosphatidylglycerol, n-C14:1) (periplasm) (PLIPA1G141pp)
   H2O + Phosphatidylglycerol (ditetradec-7-enoyl, n-C14:1) => 2-Acyl-sn-glycero-3-phosphoglycerol (n-C14:1) + H+ + Tetradecenoate (n-C14:1)  (periplasm)

114. Phospholipase A2 (phosphatidylethanolamine, n-C12:0) (periplasm) (PLIPA2E120pp)
   H2O + Phosphatidylethanolamine (didodecanoyl, n-C12:0) => 1-Acyl-sn-glycero-3-phosphoethanolamine (n-C12:0) + Dodecanoate (n-C12:0) + H+  (periplasm)

115. Lysophospholipase L1 (2-acylglycerophosphoethanolamine, n-C12:0) (periplasm) (LPLIPAL1E120pp)
   1-Acyl-sn-glycero-3-phosphoethanolamine (n-C12:0) + H2O => Dodecanoate (n-C12:0) + Sn-Glycero-3-phosphoethanolamine + H+  (periplasm)

116. Phospholipase A2 (phosphatidylethanolamine, n-C14:0) (periplasm) (PLIPA2E140pp)
   H2O + Phosphatidylethanolamine (ditetradecanoyl, n-C14:0) => 1-Acyl-sn-glycero-3-phosphoethanolamine (n-C14:0) + H+ + Tetradecanoate (n-C14:0)  (periplasm)

117. Lysophospholipase L1 (2-acylglycerophosphoethanolamine, n-C14:0) (periplasm) (LPLIPAL1E140pp)
   1-Acyl-sn-glycero-3-phosphoethanolamine (n-C14:0) + H2O => Sn-Glycero-3-phosphoethanolamine + H+ + Tetradecanoate (n-C14:0)  (periplasm)

118. Phospholipase A2 (phosphatidylethanolamine, n-C16:0) (periplasm) (PLIPA2E160pp)
   H2O + Phosphatidylethanolamine (dihexadecanoyl, n-C16:0) => 1-Acyl-sn-glycero-3-phosphoethanolamine (n-C16:0) + H+ + Hexadecanoate (n-C16:0)  (periplasm)

119. Lysophospholipase L1 (2-acylglycerophosphoethanolamine, n-C16:0) (periplasm) (LPLIPAL1E160pp)
   1-Acyl-sn-glycero-3-phosphoethanolamine (n-C16:0) + H2O => Sn-Glycero-3-phosphoethanolamine + H+ + Hexadecanoate (n-C16:0)  (periplasm)

120. Phospholipase A2 (phosphatidylethanolamine, n-C16:1) (periplasm) (PLIPA2E161pp)
   H2O + Phosphatidylethanolamine (dihexadec-9enoyl, n-C16:1) => 1-Acyl-sn-glycero-3-phosphoethanolamine (n-C16:1) + H+ + Hexadecenoate (n-C16:1)  (periplasm)

121. Lysophospholipase L1 (2-acylglycerophosphoethanolamine, n-C16:1) (periplasm) (LPLIPAL1E161pp)
   1-Acyl-sn-glycero-3-phosphoethanolamine (n-C16:1) + H2O => Sn-Glycero-3-phosphoethanolamine + H+ + Hexadecenoate (n-C16:1)  (periplasm)

122. Phospholipase A2 (phosphatidylethanolamine, n-C18:0) (periplasm) (PLIPA2E180pp)
   H2O + Phosphatidylethanolamine (dioctadecanoyl, n-C18:0) => 1-Acyl-sn-glycero-3-phosphoethanolamine (n-C18:0) + H+ + Octadecanoate (n-C18:0)  (periplasm)

123. Lysophospholipase L1 (2-acylglycerophosphoethanolamine, n-C18:0) (periplasm) (LPLIPAL1E180pp)
   1-Acyl-sn-glycero-3-phosphoethanolamine (n-C18:0) + H2O => Sn-Glycero-3-phosphoethanolamine + H+ + Octadecanoate (n-C18:0)  (periplasm)

124. Phospholipase A2 (phosphatidylethanolamine, n-C18:1) (periplasm) (PLIPA2E181pp)
   H2O + Phosphatidylethanolamine (dioctadec-11-enoyl, n-C18:1) => 1-Acyl-sn-glycero-3-phosphoethanolamine (n-C18:1) + H+ + Octadecenoate (n-C18:1)  (periplasm)

125. Lysophospholipase L1 (2-acylglycerophosphoethanolamine, n-C18:1) (periplasm) (LPLIPAL1E181pp)
   1-Acyl-sn-glycero-3-phosphoethanolamine (n-C18:1) + H2O => Sn-Glycero-3-phosphoethanolamine + H+ + Octadecenoate (n-C18:1)  (periplasm)

Genes: WP_092476298.1, WP_092470316.1, WP_092467719.1, WP_092467737.1, WP_092475997.1, WP_092473590.1, WP_092470857.1, WP_092467739.1, WP_092472962.1, WP_092470802.1, WP_092468065.1, WP_092468412.1